One subsystem of EMBL GEMs Solimonas soli DSM 21787, a genome-scale metabolic model of Solimonas soli DSM 21787: 12 reactions and 16 genes.
The model file names no subsystems; reactions are grouped by the subsystem or pathway that their identifiers have in BiGG, VMH, KEGG or MetaCyc, so a group may be only a fragment of its pathway.

1. Aspartate-semialdehyde dehydrogenase, EC 1.2.1.11
   L-Aspartate 4-semialdehyde + NADP+ + Phosphate ⇌ 4-Phospho-L-aspartate + H+ + NADPH  (cytosol)
   Genes: WP_028079008.1 or WP_028079009.1

2. Aspartate kinase, EC 2.7.2.4
   L-Aspartate + ATP ⇌ 4-Phospho-L-aspartate + ADP  (cytosol)
   Genes: WP_028080649.1

3. L-allo-threonine dehydrogenase, EC 1.1.1.381
   L-Allo-threonine + NADP+ ⇌ L-2-Amino-3-oxobutanoate + H+ + NADPH  (cytosol)
   Genes: WP_028079500.1 or WP_028079869.1

4. Dihydrodipicolinate synthase
   L-Aspartate 4-semialdehyde + Pyruvate → 2,3-Dihydrodipicolinate + H+ + 2 H2O  (cytosol)
   Genes: WP_028081331.1

5. Dihydrodipicolinate reductase (NADPH), EC 1.3.1.26
   2,3-Dihydrodipicolinate + H+ + NADPH → NADP+ + 2,3,4,5-Tetrahydrodipicolinate  (cytosol)
   Genes: WP_043113443.1

6. Tetrahydrodipicolinate succinylase, EC 2.3.1.117
   H2O + Succinyl-CoA + 2,3,4,5-Tetrahydrodipicolinate → CoA + N-Succinyl-2-L-amino-6-oxoheptanedioate  (cytosol)
   Genes: WP_028081309.1 or WP_051362033.1

7. Succinyldiaminopimelate transaminase, EC 2.6.1.17
   2-Oxoglutarate + N-Succinyl-LL-2,6-diaminoheptanedioate ⇌ L-Glutamate + N-Succinyl-2-L-amino-6-oxoheptanedioate  (cytosol)
   Genes: WP_028079685.1

8. Homoserine kinase, EC 2.7.1.39
   ATP + L-Homoserine → ADP + H+ + O-Phospho-L-homoserine  (cytosol)
   Genes: WP_028080981.1

9. Threonine synthase, EC 4.2.3.1
   H2O + O-Phospho-L-homoserine → Phosphate + L-Threonine  (cytosol)
   Genes: WP_043113656.1

10. Succinyl-diaminopimelate desuccinylase, EC 3.5.1.18
   H2O + N-Succinyl-LL-2,6-diaminoheptanedioate → LL-2,6-Diaminoheptanedioate + Succinate  (cytosol)
   Genes: WP_028081315.1 or WP_043114499.1

11. Diaminopimelate epimerase, EC 5.1.1.7
   LL-2,6-Diaminoheptanedioate ⇌ Meso-2,6-Diaminoheptanedioate  (cytosol)
   Genes: WP_028080925.1

12. Diaminopimelate decarboxylase, EC 4.1.1.20
   Meso-2,6-Diaminoheptanedioate + H+ → CO2 + L-Lysine  (cytosol)
   Genes: WP_028081194.1

Subsystem: Threonine and Lysine Metabolism